Organism: Davidia involucrata
Source: MapMan bin assignment (PLAZA 5.0)

Genes assigned to this bin (1):
- Dinv27905

MapMan bin: Protein translocation > nucleus > nucleocytoplasmic transport > nuclear pore complex (NPC) > outer ring > scaffold nucleoporin (NUP75/85)
Identifier: 23.5.1.1.1.5
Parent bin: Protein translocation > nucleus > nucleocytoplasmic transport > nuclear pore complex (NPC) > outer ring
